Guanine degradation in Symbiodinium necroappetens

Class: Purine metabolism. Proteins placed by automatic annotation (unreviewed entries).

Sub-pathway: xanthine from guanine
Step 1 of 1: guanine deaminase (EC 3.5.4.3). Genes: Xdh (SNEC2469_LOCUS2475, A0A812JSG1), Xdh (SNEC2469_LOCUS30491, A0A813BFF8)
  guanine + H2O + H(+) = xanthine + NH4(+) [RHEA:14665]
